trans-zeatin biosynthesis

Organism: Mimulus guttatus
Source: MguttatusCyc enzyme list, placed on PMN pathways by enzyme name (computationally predicted pathway/genome database)

Identifier: PWY-2681
Synonyms: trans-cytokinin biosynthesis; AMP-dependent cytokinin biosynthesis
Pathway class: Cytokinin Biosynthesis
Evidence in the reference record: computational

Summary (from the reference record of this pathway):
General Background Cytokinins play important physiological roles in plants, from promotion of cell division, to release of lateral buds from apical dominance or delay of senescence. Although their biological activity, signal transduction and metabolism have long been studied, much remains to be uncovered of their genetics and biosynthesis [PMID 11337393]. The natural cytokinins are adenine derivatives and can be classified by the configuration of their N6-side chain as either isoprenoid or aromatic cytokinins. The most prevalent cytokinins by far are those with an unsaturated isoprenoid side chain, and in particular those with a trans-hydroxylated N6-side chain, such as trans-zeatin and its derivatives. In terms of biological activity, it would seem that, at least in the plant Arabidopsis thaliana, two cytokinin species: trans-zeatin (tZ) and N6-dimethylallyladenine (iP), are considered to be active forms. By contrast, cis-zeatin (cZ) exhibits only low or no activity in this plant. It has been suggested that cis-zeatin might contribute to the synthesis of trans-zeatin through interconversion by a zeatin cis-trans-isomerase [PMID 12231873]. The biosynthesis of cis-zeatin is described in cis-zeatin biosynthesis. Multiple routes have been proposed for the biosynthesis of trans-zeatin. One pathway is described here. A second, tRNA pathway has been proposed based on the discovery that some tRNA molecules contain an isopentenyl adenosine (iPA) residue at the site adjacent to the anticodon [PMID 402938]. The modification is catalyzed by an enzyme that has been identified in various organisms including Escherichia coli [PMID 4346747], Saccharomyces cerevisiae [PMID 4311031], Lactobacillus acidophilus [PMID 809333], Homo sapiens [PMID 11111046] and Zea mays [PMID 342386]. About This Pathway The pathway thought to produce the majority of de novo cytokinins utilizes dimethylallyl diphosphate and AMP, ADP or ATP as substrates, and proceeds via the intermediate N6-(Δ2-isopentenyl)-adenosine 5'-monophosphate. The isopentenyl group of dimethylallyl diphosphate is transferred to the N6 of AMP, ADP or ATP, resulting in the production of N6-(Δ2-isopentenyl)-adenosine 5'-monophosphate, N6-(Δ2-isopentenyl)-adenosine 5'-diphosphate and N6-(Δ2-isopentenyl)-adenosine 5'-triphosphate, respectively. These reactions are catalyzed by a single enzyme, adenylate isopentenyltransferase. In Arabidopsis thaliana seven IPT genes have been identified [PMID 11313355, 11479373, 12734720]. It has been shown that an enzyme encoded by the LOG gene removes the phosphoribosyl group from N6-(Δ2-isopentenyl)-adenosine 5'-monophosphate, producing N6-dimethylallyladenine, which can be converted to the active trans-zeatin by a single hydroxylation reaction [PMID 17287810]. In addition, another hydroxylase in known to act on N6-(Δ2-isopentenyl)-adenosine 5'-monophosphate, N6-(Δ2-isopentenyl)-adenosine 5'-diphosphate and N6-(Δ2-isopentenyl)-adenosine 5'-triphosphate, converting them to trans-zeatin ribosides [PMID 15280363]. Following the removal of the phosphate groups from the di- and tri-phosphate forms, the product, trans-zeatin riboside monophosphate, is converted to the active form by the LOG-encoded phosphoribohydrolase [PMID 17287810]. Two possible sources exist for the prenyl group: the mevalonate pathway (MVA) and the methylerythritol phosphate pathway (MEP). In Arabidopsis thaliana, the plastidic MEP pathway is at the origin of the trans-zeatin species, whereas the cis-zeatin derivatives use the cytosolic MVA pathway [PMID 14726522].

Reaction steps:
1. H+ + prenyl diphosphate + ATP => N6-(Δ2-isopentenyl)-adenosine 5'-triphosphate + diphosphate (EC 2.5.1.112; RXN-4303)
   enzyme: dimethylallyl-diphosphate:ATP dimethylallyltransferase, encoded by Migut.L01058, Migut.D00273, Migut.E00350, Migut.N00150, Migut.G00264
2. N6-(Δ2-isopentenyl)-adenosine 5'-triphosphate + dioxygen + a reduced [NADPH-hemoprotein reductase] => trans-zeatin riboside triphosphate + an oxidized [NADPH-hemoprotein reductase] + H2O (EC 1.14.14; RXN-4304)
   enzyme: isopentenyladenosine-5'-triphosphate-hydroxylase, encoded by Migut.N00501, Migut.H00212
3. trans-zeatin riboside triphosphate + H2O => 2 H+ + trans-zeatin riboside diphosphate + phosphate (RXN-4310)
   no enzyme is linked to this step in the database
4. prenyl diphosphate + ADP => N6-(Δ2-isopentenyl)-adenosine 5'-diphosphate + diphosphate (EC 2.5.1.112; RXN-4305)
   enzyme: dimethylallyl-diphosphate:ADP dimethylallyltransferase, encoded by Migut.L01058, Migut.D00273, Migut.E00350, Migut.N00150, Migut.G00264
5. N6-(Δ2-isopentenyl)-adenosine 5'-diphosphate + dioxygen + a reduced [NADPH-hemoprotein reductase] => trans-zeatin riboside diphosphate + an oxidized [NADPH-hemoprotein reductase] + H2O (EC 1.14.14; RXN-4306)
   enzyme: isopentenyladenosine-5'-diphosphate-hydroxylase, encoded by Migut.N00501, Migut.H00212
6. trans-zeatin riboside diphosphate + H2O => H+ + trans-zeatin riboside monophosphate + phosphate (RXN-4312)
   no enzyme is linked to this step in the database
   follows step 3
7. prenyl diphosphate + AMP => N6-(Δ2-isopentenyl)-adenosine 5'-monophosphate + diphosphate (EC 2.5.1.27; RXN-4307)
   enzyme: dimethylallyl-diphosphate:AMP dimethylallyltransferase, encoded by Migut.L01058, Migut.D00273, Migut.D02360, Migut.E00350, Migut.N00150, Migut.G00264
8. N6-(Δ2-isopentenyl)-adenosine 5'-monophosphate + dioxygen + a reduced [NADPH-hemoprotein reductase] => trans-zeatin riboside monophosphate + an oxidized [NADPH-hemoprotein reductase] + H2O (EC 1.14.14; RXN-4308)
   enzyme: N6-(dimethylallyl)adenosine 5'-phosphate-hydroxylase, encoded by Migut.N00501, Migut.H00212
9. trans-zeatin riboside monophosphate + H2O => trans-zeatin + D-ribofuranose 5-phosphate (RXN-4314)
   enzyme: trans-zeatin riboside monophosphate phosphoribohydrolase, encoded by Migut.L01682, Migut.C00810, Migut.B00029, Migut.B01291, Migut.E01592, Migut.J00536, Migut.J00717, Migut.N03151
   follows step 6
10. N6-(Δ2-isopentenyl)-adenosine 5'-monophosphate + H2O => D-ribofuranose 5-phosphate + N6-dimethylallyladenine (EC 3.2.2; RXN-4313)
   no enzyme is linked to this step in the database
   follows step 7
11. N6-dimethylallyladenine + H2O + an oxidized electron carrier => trans-zeatin + a reduced two electron carrier (RXN-4317)
   no enzyme is linked to this step in the database

Genes (16): Migut.L01058, Migut.D00273, Migut.E00350, Migut.N00150, Migut.G00264, Migut.N00501, Migut.H00212, Migut.D02360, Migut.L01682, Migut.C00810, Migut.B00029, Migut.B01291, Migut.E01592, Migut.J00536, Migut.J00717, Migut.N03151
